Adenosylcobalamin biosynthesis in Halalkalibacter hemicellulosilyticusJCM 9152

Class: Cofactor biosynthesis. Proteins placed by automatic annotation (unreviewed entries).

Sub-pathway: adenosylcobalamin from cob(II)yrinate a,c-diamide
Step 2 of 7: corrinoid adenosyltransferase (EC 2.5.1.17). Genes: JCM9152_308 (W4QC80)
  2 cob(II)yrinate a,c diamide + reduced [electron-transfer flavoprotein] + 2 ATP = 2 adenosylcob(III)yrinate a,c-diamide + 2 triphosphate + oxidized [electron-transfer flavoprotein] + 3 H(+) [RHEA:11528]
  2 cob(II)alamin + reduced [electron-transfer flavoprotein] + 2 ATP = 2 adenosylcob(III)alamin + 2 triphosphate + oxidized [electron-transfer flavoprotein] + 3 H(+) [RHEA:28671]
